Organism: Solanum lycopersicum
Source: MapMan bin assignment (PLAZA 5.0)

Genes assigned to this bin (3):
- LOC101245584 (ras-related protein RABH1b)
- LOC101255401 (ras-related protein RABH1e)
- LOC101262189 (ras-related protein RABH1e-like)

MapMan bin: Vesicle trafficking > post-Golgi trafficking > vesicle tethering > RAB-GTPase activities > H-class RAB GTPase
Identifier: 22.3.4.1.8
Parent bin: Vesicle trafficking > post-Golgi trafficking > vesicle tethering > RAB-GTPase activities
